C5-Branched dibasic acid metabolism - Kocuria rosea
KEGG pathway krs00660
Organism: Kocuria rosea (Prokaryotes > Bacteria > Actinomycetota > Kocuria)
Derived from the reference map by orthology, which does not show that the pathway is active here.
Class: Metabolism > Carbohydrate metabolism

Isoleucine biosynthesis, pyruvate => 2-oxobutanoate (module M00535, partly present):
(1) Pyruvate => (R)-2-Methylmalate. Reaction R07399. No gene is listed for this step.
(2) (R)-2-Methylmalate <=> 2-Methylmaleate. (R)-2-Methylmalate <=> 2-Methylmaleate + H2O (R03896, EC 4.2.1.35). Catalysed by 3-isopropylmalate/(R)-2-methylmalate dehydratase large subunit: leuC (EQG70_07485); 3-isopropylmalate/(R)-2-methylmalate dehydratase small subunit: leuD (EQG70_07490).
(3) 2-Methylmaleate <=> D-erythro-3-Methylmalate. 2-Methylmaleate + H2O <=> D-erythro-3-Methylmalate (R03898, EC 4.2.1.35). Catalysed by 3-isopropylmalate/(R)-2-methylmalate dehydratase large subunit: leuC; 3-isopropylmalate/(R)-2-methylmalate dehydratase small subunit: leuD.
(4) D-erythro-3-Methylmalate <=> 2-Oxobutanoate. 2-Oxobutanoate + CO2 + NADH + H+ <=> D-erythro-3-Methylmalate + NAD+ (R00994, EC 1.1.1.85). Catalysed by 3-isopropylmalate dehydrogenase: EQG70_07370.

Further reactions:
  Pyruvate => (S)-2-Acetolactate. (S)-2-Acetolactate + CO2 <=> 2 Pyruvate (R00226, EC 2.2.1.6). Catalysed by acetolactate synthase I/II/III large subunit: EQG70_00095, EQG70_07345; acetolactate synthase I/III small subunit: ilvN (EQG70_07350).
  Itaconate <=> Itaconyl-CoA. ATP + Itaconate + CoA <=> ADP + Orthophosphate + Itaconyl-CoA (R02404, EC 6.2.1.5). Catalysed by succinyl-CoA synthetase alpha subunit: sucD (EQG70_13595); succinyl-CoA synthetase beta subunit: EQG70_13600.
